Path2Models BMID000000142265: Cysteine and methionine metabolism
Organism: Clostridium cf. saccharolyticum K10
29 reactions and 23 genes.
The model assigns no subsystems; reactions are grouped by the KEGG pathway of their KEGG reaction, so a group may be only a fragment of its pathway. Arrows are two-way because the pipeline did not curate directions.

- ATP + L-aspartate(1-) <=> 4-phosphonato-L-aspartic acid(2-) + ADP in the intracellular. ATP:L-aspartate 4-phosphotransferase (EC 2.7.2.4), encoded by CLS_37270.
- H(+) + 4-phosphonato-L-aspartic acid(2-) + NADPH <=> L-aspartate 4-semialdehyde + NADP(+) + phosphate in the intracellular. L-Aspartate-4-semialdehyde:NADP+ oxidoreductase (phosphorylating) (EC 1.2.1.11), encoded by CLS_27950.
- H(+) + NADH(2-) + L-aspartate 4-semialdehyde <=> L-homoserine zwitterion + NAD(+) in the intracellular. L-Homoserine:NAD+ oxidoreductase (EC 1.1.1.3), encoded by CLS_37260.
- H(+) + L-aspartate 4-semialdehyde + NADPH <=> L-homoserine zwitterion + NADP(+) in the intracellular. L-homoserine:NADP+ oxidoreductase (EC 1.1.1.3), encoded by CLS_37260.
- CoA + O-succinyl-L-homoserinate(1-) <=> L-homoserine zwitterion + succinyl-CoA(5-) in the intracellular. Succinyl-CoA:L-homoserine O-succinyltransferase (EC 2.3.1.46), encoded by CLS_03460.
- H(+) + NADH(2-) + 3-mercaptopyruvate <=> NAD(+) + 3-Mercaptolactate in the intracellular. 3-Mercaptolactate:NAD+ oxidoreductase (EC 1.1.1.27), encoded by CLS_16160.
- adenine + 5-S-methyl-5-thio-alpha-D-ribofuranose <=> 5'-S-methyl-5'-thioadenosine + H2O in the intracellular. Methylthioadenosine methylthioribohydrolase (EC 3.2.2.16, 3.2.2.9), encoded by CLS_00180 or CLS_07390.
- H(+) + spermidine(3+) + 5'-S-methyl-5'-thioadenosine <=> putrescine + S-adenosylmethioninaminium in the intracellular. S-adenosylmethioninamine:putrescine 3-aminopropyltransferase (EC 2.5.1.16), encoded by CLS_12070.
- H(+) + S-adenosyl-L-methionine <=> CO(2) + S-adenosylmethioninaminium in the intracellular. S-adenosyl-L-methionine carboxy-lyase [(5-deoxy-5-adenosyl)(3-aminopropyl)methylsulfonium-forming] (EC 4.1.1.50), encoded by CLS_12050.
- H(+) + 5'-S-methyl-5'-thioadenosine + spermine(4+) <=> spermidine(3+) + S-adenosylmethioninaminium in the intracellular. S-adenosylmethioninamine:spermidine 3-aminopropyltransferase (EC 2.5.1.16, 2.5.1.22), encoded by CLS_12070.
- H2O + L-cystathionine dizwitterion <=> homocysteine zwitterion + NH4(+) + pyruvate in the intracellular. L-cystathionine L-homocysteine-lyase (deaminating; pyruvate-forming) (EC 4.4.1.8), encoded by CLS_09920 or CLS_24430 or CLS_35470.
- L-methionine zwitterion + (6S)-5,6,7,8-tetrahydrofolate <=> homocysteine zwitterion + 5-methyltetrahydrofolate(2-) in the intracellular. 5-Methyltetrahydrofolate:L-homocysteine S-methyltransferase (EC 2.1.1.13, 2.1.1.14), encoded by CLS_19140.
- homocysteine zwitterion + (S)-4,5-dihydroxypentane-2,3-dione <=> S-(5-deoxy-D-ribos-5-yl)-L-homocysteine zwitterion in the intracellular. S-(5-deoxy-D-ribos-5-yl)-L-homocysteine homocysteine-lyase [(4S)-4,5-dihydroxypentan-2,3-dione-forming] (EC 4.4.1.21), encoded by CLS_12680.
- adenine + S-(5-deoxy-D-ribos-5-yl)-L-homocysteine zwitterion <=> S-adenosyl-L-homocysteine + H2O in the intracellular. S-Adenosyl-L-homocysteine homocysteinylribohydrolase (EC 3.2.2.9), encoded by CLS_00180 or CLS_07390.
- H(+) + S-adenosyl-L-homocysteine + L-methionine zwitterion <=> homocysteine zwitterion + S-adenosyl-L-methionine in the intracellular. S-Adenosyl-L-methionine:L-homocysteine S-methyltransferase (EC 2.1.1.-, 2.1.1.10), encoded by CLS_19140.
- O-acetyl-L-homoserine zwitterion + hydrogen sulfide <=> homocysteine zwitterion + acetate in the intracellular. O-acetyl-L-homoserine:hydrogen sulfide S-(3-amino-3-carboxypropyl)transferase (EC 2.5.1.49, 4.2.99.10, 4.2.99.8), encoded by CLS_27330.
- acetate + L-cysteine zwitterion <=> O-acetyl-L-serine zwitterion + hydrogen sulfide in the intracellular. O3-acetyl-L-serine:hydrogen-sulfide 2-amino-2-carboxyethyltransferase (EC 2.5.1.47, 2.5.1.49, 2.5.1.65, 4.2.99.8), encoded by CLS_00360.
- CoA + O-acetyl-L-serine zwitterion <=> acetyl-CoA(4-) + L-serine in the intracellular. acetyl-CoA:L-serine O-acetyltransferase (EC 2.3.1.30), encoded by CLS_10780.
- 2-aminoacrylic acid + H2O <=> L-serine in the intracellular. L-Serine hydro-lyase (EC 4.3.1.17), encoded by CLS_04440 or CLS_04450 or CLS_30580 or CLS_30590.
- H2O + L-cysteine zwitterion <=> H(+) + NH4(+) + pyruvate + hydrogen sulfide in the intracellular. L-Cysteine hydrogen-sulfide-lyase (deaminating; pyruvate-forming) (EC 4.1.99.1, 4.4.1.1, 4.4.1.8), encoded by CLS_09920 or CLS_24430 or CLS_35470.
- H2O + L-cystine zwitterion <=> NH4(+) + pyruvate + 3-disulfanyl-L-alanine zwitterion in the intracellular. L-Cystine L-Cysteine-lyase (deaminating) (EC 4.4.1.1, 4.4.1.8), encoded by CLS_09920 or CLS_24430 or CLS_35470.
- pyruvate + trioxidosulfanidosulfate(1-) <=> 3-mercaptopyruvate + HSO(3)(-) in the intracellular. 3-Mercaptopyruvate:cyanide sulfurtransferase (EC 2.8.1.2), encoded by CLS_27620.
- 2-oxoglutarate + L-cysteine zwitterion <=> 3-mercaptopyruvate + glutamate(1-) in the intracellular. L-cysteine:2-oxoglutarate aminotransferase (EC 2.6.1.1), encoded by CLS_03340.
- 2-oxoglutarate + L-cysteine zwitterion <=> 3-mercaptopyruvate + L-glutamate in the intracellular. L-Cysteine:2-oxoglutarate aminotransferase (EC 2.6.1.1, 2.6.1.3), encoded by CLS_03340.
- 2-oxoglutarate + L-cysteate(1-) <=> 3-sulfonatopyruvate(2-) + L-glutamate in the intracellular. L-cysteate:2-oxoglutarate aminotransferase (EC 2.6.1.1), encoded by CLS_03340.
- 2-oxoglutarate + 3-sulfino-L-alanine <=> 3-sulfinyl-pyruvate + L-glutamate in the intracellular. 3-sulfino-L-alanine:2-oxoglutarate aminotransferase (EC 2.6.1.-, 2.6.1.1), encoded by CLS_03340.
- H(+) + thioredoxin + trioxidosulfanidosulfate(1-) + O-acetyl-L-homoserine zwitterion <=> homocysteine zwitterion + thioredoxin disulfide + acetate + HSO(3)(-) in the intracellular. O-acetyl-L-homoserine acetate-lyase (L-homocysteine forming) (EC 2.5.1.49), encoded by CLS_27330.
- homocysteine zwitterion + betaine <=> N,N-dimethylglycine zwitterion + L-methionine zwitterion in the intracellular. Trimethylaminoacetate:L-homosysteine S-methyltransferase (EC 2.1.1.5), encoded by CLS_19140.
- homocysteine zwitterion + 5-methyltetrahydropteroyltri-L-glutamate(4-) <=> tetrahydropteroyltri-L-glutamate(4-) + L-methionine zwitterion in the intracellular. 5-Methyltetrahydropteroyltri-L-glutamate:L-homocysteine S-methyltransferase (EC 2.1.1.14), encoded by CLS_19140.

Genes: CLS_37270, CLS_27950, CLS_37260, CLS_00180, CLS_07390, CLS_12070, CLS_12050, CLS_19140, CLS_09920, CLS_24430, CLS_35470, CLS_12680, CLS_00360, CLS_10780, CLS_04440, CLS_04450, CLS_30580, CLS_30590, CLS_03340, CLS_27620, CLS_16160, CLS_03460, CLS_27330